MapMan bin: Vesicle trafficking > retrograde trafficking > vesicle tethering > DSL1 tethering complex > component MAG2
Species: Oryza sativa Japonica Group
Database: MapMan bin assignment (MapMan store resource 541)
Identifier: 22.2.3.2.1
Parent bin: Vesicle trafficking > retrograde trafficking > vesicle tethering > DSL1 tethering complex

Genes assigned to this bin (2):
- LOC4330726 (RINT1-like protein MAG2)
- LOC4344339 (RINT1-like protein MAG2L)
